# Protein homeostasis > ubiquitin-proteasome system > 26S proteasome > 20S core particle > beta-type components > component beta type-3

Organism: Oryza sativa Japonica Group
Source: MapMan bin assignment (MapMan store resource 541)

Genes assigned to this bin (2):
- LOC4328517 (proteasome subunit beta type-3-like)
- LOC4341637 (proteasome subunit beta type-3-like)

Identifier: 19.2.5.1.2.3
Parent bin: Protein homeostasis > ubiquitin-proteasome system > 26S proteasome > 20S core particle > beta-type components
